Tricarboxylic acid cycle in Acetomicrobium thermoterrenum DSM 13490

Class: Carbohydrate metabolism. Proteins placed by automatic annotation (unreviewed entries).

Other members. Genes: SAMN03080603_00437 (A0A1H3E660)
